Pathway: Ras signaling pathway - Physeter macrocephalus (sperm whale)
KEGG pathway pcad04014
Organism: Physeter macrocephalus (sperm whale) (Eukaryotes > Animals > Mammals > Artiodactyla)
Genes are placed on KEGG's reference pathway by orthology. The organism may not use every step.
Class: Environmental Information Processing > Signal transduction

The Ras proteins are GTPases that function as molecular switches for signaling pathways regulating cell proliferation, survival, growth, migration, differentiation or cytoskeletal dynamism. Ras proteins transduce signals from extracellular growth factors by cycling between inactive GDP-bound and active GTP-bound states. The exchange of GTP for GDP on RAS is regulated by guanine nucleotide exchange factors (GEFs) and GTPase-activating proteins (GAPs). Activated RAS (RAS-GTP) regulates multiple cellular functions through effectors including Raf, phosphatidylinositol 3-kinase (PI3K) and Ral guanine nucleotide-dissociation stimulator (RALGDS).

Interactions and regulation (reference wiring, genes placed by orthology):
- Key: -> activation, -| inhibition, => induced expression, =| repressed expression, --- binding, -+- dissociation, ..> indirect effect, -/- lost interaction, ... state change.
- GDP --- HRAS group (HRAS, KRAS, NRAS, MRAS, RRAS, RRAS2, 102992439 [NRAS])
- NF1 -> HRAS group
- HRAS group -> RASSF1; RASSF5; TIAM1; PIK3CA group (PIK3CA, PIK3CD, PIK3CB, PIK3R3, PIK3R2, PIK3R1); AFDN; RAF1; RALGDS; RGL1; RGL2/102995275 [RGL2]; PLCE1; RIN1; RALBP1
- HRAS group -| BRAP; RAPGEF5
- RASSF5 -> STK4
- RASSF1 -> STK4; TIAM1
- RASSF1 --- RASSF5
- STK4 --- STK4
- TIAM1 -> RAC1 group (RAC1, RAC2, RAC3, 102979195 [RAC1])
- RAC1 group -> PAK1 group (PAK1, PAK2, PAK3, PAK4, PAK5, PAK6, 102978005 [PAK1]); RHOA
- PIK3CA group -> RAC1 group
- PIK3CA group -> Phosphatidylinositol-3,4,5-trisphosphate
- Phosphatidylinositol-3,4,5-trisphosphate -> TIAM1; AKT1/AKT3/102990087 [AKT]
- AKT1/AKT3/102990087 [AKT] -> IKBKG group (IKBKG, CHUK, IKBKB, 114485485 [IKBKG])
- AKT1/AKT3/102990087 [AKT] -| BAD; RALGAPA1/RALGAPA2/RALGAPB (phosphorylation)
- AKT1/AKT3/102990087 [AKT] -| FOXO4
- BAD -| BCL2L1
- IKBKG group -> NFKB1/RELA
- RALGAPA1/RALGAPA2/RALGAPB -| RALA/RALB
- RALA/RALB -> MAPK8/MAPK9/MAPK10; EXOC2; PLD2/PLD1; RALBP1
- EXOC2 -> TBK1
- TBK1 -> REL
- RALBP1 -> CDC42; RAC1 group
- CDC42 -> MAPK8/MAPK9/MAPK10
- FOXO4 -> FASLG
- RGL2/102995275 [RGL2] -> RALA/RALB
- RGL1 -> RALA/RALB
- RALGDS -> RALA/RALB
- RAF1 -> MAP2K1/MAP2K2 (phosphorylation)
- MAP2K1/MAP2K2 -> MAPK1/MAPK3 (phosphorylation)
- MAPK1/MAPK3 -> ADPRH group (ADPRH, PLA2G12A, PLA2G1B, PLA2G2C, PLA2G2F, PLA2G10, PLA2G5, PLA2G2D, PLA2G3, PLA2G12B, PLA2G4A, PLA2G4E, PLA2G4D, PLA2G4F, 102977405 [PLA2G], 102988839 [PLA2G16]); ELK1; ETS1/ETS2
- RAPGEF5 -> RAP1A/RAP1B/102989853 [RAP1B]
- BRAP -| KSR1/KSR2
- PLCE1 -> Diacylglycerol; D-myo-Inositol 1,4,5-trisphosphate
- Diacylglycerol -> PRKCA/PRKCB/PRKCG
- RALBP1 -> 112067148 [ARF6]
- 112067148 [ARF6] -> RAC1/102979195 [RAC1]
- RIN1 -> ABL1/ABL2; RAB5A/RAB5B/RAB5C
- RASA1 group (RASA1, RASA2, RASA3, SYNGAP1, RASAL1, RASAL2, RASAL3, 102982481 [RASA4]) -> HRAS group
- EGF group (EGF, TGFA, FGF1, FGF2, FGF4, FGF3, FGF7, FGF17, FGF10, FGF9, FGF18, FGF8, FGF5, FGF16, FGF6, FGF20, FGF19, FGF21, FGF23, NGF, BDNF, NTF3, INS, IGF1, IGF2, PDGFA, PDGFB, PDGFD, PDGFC, CSF1, KITLG, FLT3LG, VEGFA, VEGFB, PGF, VEGFD, VEGFC, HGF, ANGPT1, ANGPT2, ANGPT4, EFNA4, EFNA5, EFNA3, EFNA2, EFNA1, 102978016 [NTF4]) -> EGFR group (EGFR, FGFR1, FGFR2, FGFR3, FGFR4, NGFR, NTRK1, NTRK2, IGF1R, PDGFRA, PDGFRB, KIT, FLT3, FLT1, FLT4, KDR, MET, TEK, EPHA2, 102996862 [CSF1R])
- EGFR group -> SHC1 group (SHC1, SHC2, SHC3, SHC4)
- SHC1 group --- 114483947 [GRB2]
- 114483947 [GRB2] --- GAB1/GAB2; PTPN11/102987506 [PTPN11]
- 114483947 [GRB2] -> SOS1/SOS2/102981677 [SOS]
- SOS1/SOS2/102981677 [SOS] -> HRAS group
- HTR7 -> GNB1 group (GNB1, GNB2, GNB3, GNB4, GNB5, GNG2, GNG3, GNG4, GNG5, GNG7, GNG8, GNG10, GNG11, GNG12, GNG14, GNGT1, GNGT2, 112062012 [GNG5], 112064782 [GNG5])
- HTR7 -> 3',5'-Cyclic AMP; Calcium cation (indirect effect)
- 3',5'-Cyclic AMP -> PRKACB/PRKACA
- PRKACB/PRKACA -> RASGRF1/RASGRF2/102974530 [RASGRF1] (phosphorylation)
- RASGRF1/RASGRF2/102974530 [RASGRF1] -> HRAS group
- GNB1 group -> RASGRF1/RASGRF2/102974530 [RASGRF1]
- Calcium cation -> CALM1 group (CALM1, CALML4, CALM3, 102988232 [CALM], 102996886 [CALM], 102977506 [CALM], 129392645 [CALM])
- CALM1 group -> RASGRF1/RASGRF2/102974530 [RASGRF1]
- ZAP70 -> LAT
- LAT -> PLCG1/PLCG2
- PLCG1/PLCG2 -> Diacylglycerol
- Diacylglycerol -> RASGRP1 group (RASGRP1, RASGRP3, RASGRP4, 102990537 [RASGRP2]) (indirect effect)
- RASGRP1 group -> HRAS group
- GTP --- HRAS group
- SHOC2 --- HRAS group; RAF1
- SOS1/SOS2/102981677 [SOS] -> KRAS group (HRAS, KRAS, NRAS, 102992439 [NRAS]); MRAS
- MRAS -> RASSF5; PIK3CA group; AFDN; RAPGEF5
- KRAS group -> RASSF5; TIAM1; PIK3CA group; AFDN; RAF1; BRAP; RALGDS; PLCE1; RIN1
- RASGRP1 group -> KRAS group
- RASGRF1/102974530 [RASGRF1] -> KRAS group; MRAS; RRAS
- RRAS -> RASSF5; PIK3CA group; RAF1; RALGDS; PLCE1; RALBP1

Genes:
- EGF (102977431): pro-epidermal growth factor isoform X1 [K04357]
- TGFA (102973542): protransforming growth factor alpha isoform X4 [K08774]
- FGF1 (102979009): fibroblast growth factor 1 isoform X2 [K18496]
- FGF2 (102989017): fibroblast growth factor 2 [K18497]
- FGF4 (112067418): fibroblast growth factor 4 [K04358]
- FGF3 (102974068): fibroblast growth factor 3 [K04358]
- FGF7 (102994154): fibroblast growth factor 7 [K04358]
- FGF17 (102992556): fibroblast growth factor 17 isoform X1 [K04358]
- FGF10 (102976992): fibroblast growth factor 10 [K04358]
- FGF9 (102990012): fibroblast growth factor 9 [K04358]
- FGF18 (102993417): fibroblast growth factor 18 [K04358]
- FGF8 (102974802): fibroblast growth factor 8 isoform X1 [K04358]
- FGF5 (102982984): fibroblast growth factor 5 [K04358]
- FGF16 (102985937): fibroblast growth factor 16 [K04358]
- FGF6 (102981134): fibroblast growth factor 6 [K04358]
- FGF20 (102992726): fibroblast growth factor 20 [K04358]
- FGF19 (102974372): fibroblast growth factor 19 [K22603]
- FGF21 (102973747): fibroblast growth factor 21 isoform X2 [K22429]
- FGF23 (102991966): fibroblast growth factor 23 [K22428]
- NGF (102988669): beta-nerve growth factor isoform X2 [K02582]
- BDNF (102977934): brain-derived neurotrophic factor isoform X6 [K04355]
- NTF3 (102991161): neurotrophin-3 isoform X1 [K04356]
- 102978016: neurotrophin 4 [K12457]
- INS (112062628): insulin [K04526]
- IGF1 (102990550): insulin-like growth factor I isoform X1 [K05459]
- IGF2 (102973168): insulin-like growth factor II [K13769]
- PDGFA (102989848): platelet-derived growth factor subunit A [K04359]
- PDGFB (102982885): platelet-derived growth factor subunit B isoform X1 [K17386]
- PDGFD (102985889): platelet-derived growth factor D isoform X1 [K05450]
- PDGFC (102995661): platelet-derived growth factor C isoform X1 [K05450]
- CSF1 (102974293): macrophage colony-stimulating factor 1 isoform X5 [K05453]
- KITLG (102973751): kit ligand isoform X1 [K05461]
- FLT3LG (102983555): fms-related tyrosine kinase 3 ligand isoform X3 [K05454]
- VEGFA (102981739): vascular endothelial growth factor A isoform X7 [K05448]
- VEGFB (102978151): vascular endothelial growth factor B isoform X1 [K16858]
- PGF (102979244): placenta growth factor isoform X1 [K16859]
- VEGFD (102980523): vascular endothelial growth factor D [K05449]
- VEGFC (102989984): vascular endothelial growth factor C isoform X2 [K05449]
- HGF (102992196): hepatocyte growth factor isoform X2 [K05460]
- ANGPT1 (102995371): angiopoietin-1 [K05465]
- ANGPT2 (102977369): angiopoietin-2 isoform X1 [K05466]
- ANGPT4 (102974176): angiopoietin-4 [K05467]
- EFNA4 (102994898): ephrin-A4 isoform X1 [K05462]
- EFNA5 (102996270): ephrin-A5 isoform X1 [K05462]
- EFNA3 (102989372): ephrin-A3 isoform X1 [K05462]
- EFNA2 (102974882): ephrin-A2 [K05462]
- EFNA1 (102989089): ephrin-A1 isoform X2 [K05462]
- EGFR (102975467): epidermal growth factor receptor isoform X1 [K04361; EC 2.7.10.1]
- FGFR1 (102989551): fibroblast growth factor receptor 1 isoform X1 [K04362; EC 2.7.10.1]
- FGFR2 (102982044): fibroblast growth factor receptor 2 isoform X3 [K05093; EC 2.7.10.1]
- FGFR3 (102982240): fibroblast growth factor receptor 3 isoform X4 [K05094; EC 2.7.10.1]
- FGFR4 (114483863): LOW QUALITY PROTEIN: fibroblast growth factor receptor 4 [K05095; EC 2.7.10.1]
- NGFR (102984762): tumor necrosis factor receptor superfamily member 16 [K02583]
- NTRK1 (102990275): high affinity nerve growth factor receptor isoform X2 [K03176; EC 2.7.10.1]
- NTRK2 (102987032): BDNF/NT-3 growth factors receptor isoform X1 [K04360; EC 2.7.10.1]
- IGF1R (102977826): insulin-like growth factor 1 receptor isoform X3 [K05087; EC 2.7.10.1]
- PDGFRA (102994349): platelet-derived growth factor receptor alpha [K04363; EC 2.7.10.1]
- PDGFRB (102995915): platelet-derived growth factor receptor beta isoform X1 [K05089; EC 2.7.10.1]
- 102996862: macrophage colony-stimulating factor 1 receptor [K05090; EC 2.7.10.1]
- KIT (102985479): mast/stem cell growth factor receptor Kit isoform X1 [K05091; EC 2.7.10.1]
- FLT3 (102989448): receptor-type tyrosine-protein kinase FLT3 isoform X1 [K05092; EC 2.7.10.1]
- FLT1 (102986927): vascular endothelial growth factor receptor 1 isoform X1 [K05096; EC 2.7.10.1]
- FLT4 (102988868): vascular endothelial growth factor receptor 3 isoform X1 [K05097; EC 2.7.10.1]
- KDR (102986785): vascular endothelial growth factor receptor 2 isoform X5 [K05098; EC 2.7.10.1]
- MET (102987522): hepatocyte growth factor receptor [K05099; EC 2.7.10.1]
- TEK (102994335): angiopoietin-1 receptor isoform X1 [K05121; EC 2.7.10.1]
- EPHA2 (102996744): ephrin type-A receptor 2 isoform X1 [K05103; EC 2.7.10.1]
- 114483947: growth factor receptor-bound protein 2 [K04364]
- GAB1 (102991751): GRB2-associated-binding protein 1 isoform X3 [K09593]
- GAB2 (102984031): GRB2-associated-binding protein 2 isoform X1 [K08091]
- SHC1 (102991486): SHC-transforming protein 1 isoform X1 [K06279]
- SHC2 (102974315): SHC-transforming protein 2 [K17447]
- SHC3 (102977456): SHC-transforming protein 3 [K17448]
- SHC4 (102988652): SHC-transforming protein 4 isoform X2 [K17449]
- PTPN11 (102979922): tyrosine-protein phosphatase non-receptor type 11 isoform X1 [K07293; EC 3.1.3.48]
- 102987506: tyrosine-protein phosphatase non-receptor type 11-like isoform X1 [K07293; EC 3.1.3.48]
- SOS1 (102991639): son of sevenless homolog 1 isoform X1 [K03099]
- 102981677: son of sevenless [K03099]
- SOS2 (102978925): LOW QUALITY PROTEIN: son of sevenless homolog 2 [K03099]
- PLCG1 (102992700): 1-phosphatidylinositol 4,5-bisphosphate phosphodiesterase gamma-1 isoform X1 [K01116; EC 3.1.4.11]
- PLCG2 (102983230): 1-phosphatidylinositol 4,5-bisphosphate phosphodiesterase gamma-2 [K05859; EC 3.1.4.11]
- RASGRP1 (102981768): RAS guanyl-releasing protein 1 isoform X1 [K04350]
- 102990537: RAS guanyl-releasing protein 2 [K12361]
- RASGRP3 (102983100): ras guanyl-releasing protein 3 isoform X2 [K12362]
- RASGRP4 (102996298): RAS guanyl-releasing protein 4 [K12363]
- ZAP70 (102996375): tyrosine-protein kinase ZAP-70 isoform X1 [K07360; EC 2.7.10.2]
- LAT (102977886): linker for activation of T-cells family member 1 isoform X1 [K07362]
- HTR7 (102995847): 5-hydroxytryptamine receptor 7 [K04163]
- GNB1 (102986172): guanine nucleotide-binding protein G(I)/G(S)/G(T) subunit beta-1 [K04536]
- GNB2 (102975750): guanine nucleotide-binding protein G(I)/G(S)/G(T) subunit beta-2 [K04537]
- GNB3 (102982318): guanine nucleotide-binding protein G(I)/G(S)/G(T) subunit beta-3 [K07825]
- GNB4 (102990164): guanine nucleotide-binding protein subunit beta-4 [K04538]
- GNB5 (102995518): guanine nucleotide-binding protein subunit beta-5 isoform X1 [K04539]
- GNG2 (102981323): guanine nucleotide-binding protein G(I)/G(S)/G(O) subunit gamma-2 isoform X2 [K07826]
- GNG3 (102975548): guanine nucleotide-binding protein G(I)/G(S)/G(O) subunit gamma-3 [K04540]
- GNG4 (102976421): guanine nucleotide-binding protein G(I)/G(S)/G(O) subunit gamma-4 [K04541]
- GNG5 (112063837): guanine nucleotide-binding protein G(I)/G(S)/G(O) subunit gamma-5 [K04542]
- 112062012: guanine nucleotide-binding protein G(I)/G(S)/G(O) subunit gamma-5 [K04542]
- 112064782: guanine nucleotide-binding protein G(I)/G(S)/G(O) subunit gamma-5 [K04542]
- GNG7 (112067655): guanine nucleotide-binding protein G(I)/G(S)/G(O) subunit gamma-7 [K04543]
- GNG8 (112067178): guanine nucleotide-binding protein G(I)/G(S)/G(O) subunit gamma-8 [K04544]
- GNG10 (102985729): guanine nucleotide-binding protein G(I)/G(S)/G(O) subunit gamma-10 [K04545]
- GNG11 (102994418): guanine nucleotide-binding protein G(I)/G(S)/G(O) subunit gamma-11 [K04546]
- GNG12 (112063854): guanine nucleotide-binding protein G(I)/G(S)/G(O) subunit gamma-12 [K04347]
- GNG14 (102976485): putative guanine nucleotide-binding protein G(I)/G(S)/G(O) subunit gamma-14 [K04347]
- GNGT1 (112066479): guanine nucleotide-binding protein G(T) subunit gamma-T1 [K04548]
- GNGT2 (112066563): LOW QUALITY PROTEIN: guanine nucleotide-binding protein G(I)/G(S)/G(O) subunit gamma-T2 [K04549]
- PRKACB (102981091): cAMP-dependent protein kinase catalytic subunit beta isoform X1 [K04345; EC 2.7.11.11]
- PRKACA (102995361): cAMP-dependent protein kinase catalytic subunit alpha isoform X1 [K04345; EC 2.7.11.11]
- RASGRF1 (114487158): ras-specific guanine nucleotide-releasing factor 1 [K04349]
- 102974530: Ras-specific guanine nucleotide-releasing factor 1 [K04349]
- RASGRF2 (102979832): ras-specific guanine nucleotide-releasing factor 2 isoform X1 [K12326]
- GRIN1 (102987558): glutamate receptor ionotropic, NMDA 1 isoform X1 [K05208]
- GRIN2B (102992015): glutamate receptor ionotropic, NMDA 2B [K05210]
- CALM1 (102976671): calmodulin-1 [K02183]
- 102988232: calmodulin-alpha [K02183]
- 102996886: calmodulin-1-like [K02183]
- CALML4 (102993731): calmodulin-like protein 4 isoform X1 [K02183]
- CALM3 (102988309): calmodulin-3 [K02183]
- 102977506: uncharacterized protein LOC102977506 [K02183]
- 129392645: neo-calmodulin-like [K02183]
- HRAS (102994715): GTPase HRas isoform X2 [K02833]
- KRAS (102977125): GTPase KRas isoform X1 [K07827]
- 102992439: LOW QUALITY PROTEIN: GTPase NRas-like [K07828]
- NRAS (102982641): LOW QUALITY PROTEIN: GTPase NRas [K07828]
- MRAS (102974392): ras-related protein M-Ras [K07831]
- RRAS (102986000): ras-related protein R-Ras [K07829]
- RRAS2 (102980435): ras-related protein R-Ras2 isoform X1 [K07830]
- NF1 (102984429): neurofibromin isoform X3 [K08052]
- RASA1 (102991867): ras GTPase-activating protein 1 isoform X1 [K04352]
- RASA2 (102987293): ras GTPase-activating protein 2 isoform X4 [K08053]
- RASA3 (102979451): ras GTPase-activating protein 3 isoform X1 [K12380]
- 102982481: ras GTPase-activating protein 4 isoform X1 [K17630]
- SYNGAP1 (102989823): ras/Rap GTPase-activating protein SynGAP isoform X1 [K17631]
- RASAL1 (102973712): rasGAP-activating-like protein 1 isoform X1 [K17632]
- RASAL2 (102975123): ras GTPase-activating protein nGAP isoform X3 [K17633]
- RASAL3 (102976271): RAS protein activator like-3 [K17634]
- RASSF1 (102994734): ras association domain-containing protein 1 isoform X2 [K09850]
- RASSF5 (102995774): ras association domain-containing protein 5 [K08015]
- STK4 (102979937): serine/threonine-protein kinase 4 isoform X1 [K04411]
- TIAM1 (102980632): rho guanine nucleotide exchange factor TIAM1 isoform X2 [K05731]
- 102979195: rho-related BTB domain-containing protein 2 [K04392]
- RAC1 (102990276): ras-related C3 botulinum toxin substrate 1 isoform X2 [K04392]
- RAC2 (102990552): ras-related C3 botulinum toxin substrate 2 isoform X1 [K07860]
- RAC3 (102992553): ras-related C3 botulinum toxin substrate 3 [K07861]
- PAK1 (102992923): serine/threonine-protein kinase PAK 1 [K04409; EC 2.7.11.1]
- 102978005: LOW QUALITY PROTEIN: serine/threonine-protein kinase PAK 1-like [K04409; EC 2.7.11.1]
- PAK2 (102985262): serine/threonine-protein kinase PAK 2 isoform X1 [K04410; EC 2.7.11.1]
- PAK3 (102978462): serine/threonine-protein kinase PAK 3 [K05733; EC 2.7.11.1]
- PAK4 (102974221): serine/threonine-protein kinase PAK 4 isoform X1 [K05734; EC 2.7.11.1]
- PAK5 (102996458): serine/threonine-protein kinase PAK 5 [K05736; EC 2.7.11.1]
- PAK6 (102985349): serine/threonine-protein kinase PAK 6 [K05735; EC 2.7.11.1]
- RHOA (102983639): transforming protein RhoA [K04513]
- PIK3CA (102986098): phosphatidylinositol 4,5-bisphosphate 3-kinase catalytic subunit alpha isoform [K00922; EC 2.7.1.153]
- PIK3CD (102978952): phosphatidylinositol 4,5-bisphosphate 3-kinase catalytic subunit delta isoform [K00922; EC 2.7.1.153]
- PIK3CB (102977108): phosphatidylinositol 4,5-bisphosphate 3-kinase catalytic subunit beta isoform [K00922; EC 2.7.1.153]
- PIK3R3 (102975555): phosphatidylinositol 3-kinase regulatory subunit gamma [K02649]
- PIK3R2 (102991779): phosphatidylinositol 3-kinase regulatory subunit beta [K02649]
- PIK3R1 (102991192): phosphatidylinositol 3-kinase regulatory subunit alpha isoform X2 [K02649]
- AKT1 (102981524): RAC-alpha serine/threonine-protein kinase isoform X1 [K04456; EC 2.7.11.1]
- AKT3 (102976971): RAC-gamma serine/threonine-protein kinase isoform X3 [K04456; EC 2.7.11.1]
- 102990087: RAC-beta serine/threonine-protein kinase [K04456; EC 2.7.11.1]
- 114485485: NF-kappa-B essential modulator-like isoform X1 [K07210]
- IKBKG (102980964): NF-kappa-B essential modulator [K07210]
- CHUK (102977668): inhibitor of nuclear factor kappa-B kinase subunit alpha isoform X2 [K04467; EC 2.7.11.10]
- IKBKB (102976706): inhibitor of nuclear factor kappa-B kinase subunit beta [K07209; EC 2.7.11.10]
- NFKB1 (102981135): nuclear factor NF-kappa-B p105 subunit isoform X1 [K02580]
- RELA (102974198): transcription factor p65 isoform X1 [K04735]
- BAD (102974655): bcl2-associated agonist of cell death [K02158]
- BCL2L1 (102980439): bcl-2-like protein 1 isoform X1 [K04570]
- FOXO4 (102980189): forkhead box protein O4 [K12358]
- FASLG (102979864): tumor necrosis factor ligand superfamily member 6 [K04389]
- RALGAPA1 (102985922): ral GTPase-activating protein subunit alpha-1 isoform X2 [K25768]
- RALGAPA2 (102986585): ral GTPase-activating protein subunit alpha-2 isoform X4 [K25768]
- RALGAPB (102996602): ral GTPase-activating protein subunit beta isoform X3 [K25769]
- RALGDS (102992808): ral guanine nucleotide dissociation stimulator isoform X8 [K08732]
- RGL1 (102973859): ral guanine nucleotide dissociation stimulator-like 1 [K17635]
- 102995275: LOW QUALITY PROTEIN: ral guanine nucleotide dissociation stimulator-like 2 [K17636]
- RGL2 (112064357): ral guanine nucleotide dissociation stimulator-like 2 isoform X1 [K17636]
- RALA (102987577): ras-related protein Ral-A [K07834]
- RALB (102979041): ras-related protein Ral-B [K07835]
- PLD2 (102978946): phospholipase D2 isoform X1 [K01115; EC 3.1.4.4]
- PLD1 (102986218): phospholipase D1 [K01115; EC 3.1.4.4]
- EXOC2 (102982546): exocyst complex component 2 isoform X1 [K17637]
- TBK1 (102994775): serine/threonine-protein kinase TBK1 isoform X1 [K05410; EC 2.7.11.10]
- REL (102975426): proto-oncogene c-Rel isoform X1 [K09254]
- MAPK8 (102996353): mitogen-activated protein kinase 8 isoform X3 [K04440; EC 2.7.11.24]
- MAPK9 (102977417): mitogen-activated protein kinase 9 isoform X1 [K04440; EC 2.7.11.24]
- MAPK10 (102984741): mitogen-activated protein kinase 10 [K04440; EC 2.7.11.24]
- RALBP1 (102994813): ralA-binding protein 1 [K08773]
- CDC42 (102975958): cell division control protein 42 homolog isoform X1 [K04393]
- AFDN (102990362): afadin isoform X6 [K05702]
- SHOC2 (102991979): leucine-rich repeat protein SHOC-2 isoform X1 [K19613]
- RAF1 (102987866): RAF proto-oncogene serine/threonine-protein kinase isoform X2 [K04366; EC 2.7.11.1]
- MAP2K1 (102992191): dual specificity mitogen-activated protein kinase kinase 1 [K04368; EC 2.7.12.2]
- MAP2K2 (102994150): dual specificity mitogen-activated protein kinase kinase 2 [K04369; EC 2.7.12.2]
- MAPK1 (102984305): mitogen-activated protein kinase 1 [K04371; EC 2.7.11.24]
- MAPK3 (102989074): mitogen-activated protein kinase 3 [K04371; EC 2.7.11.24]
- ADPRH (102974952): ADP-ribosylarginine hydrolase isoform X4 [K13618; EC 3.1.1.111]
- PLA2G12A (102981090): group XIIA secretory phospholipase A2 [K01047; EC 3.1.1.4]
- PLA2G1B (102974314): phospholipase A2 [K01047; EC 3.1.1.4]
- PLA2G2C (102989306): putative inactive group IIC secretory phospholipase A2 [K01047; EC 3.1.1.4]
- PLA2G2F (102989577): LOW QUALITY PROTEIN: group IIF secretory phospholipase A2 [K01047; EC 3.1.1.4]
- PLA2G10 (102973811): group 10 secretory phospholipase A2 [K01047; EC 3.1.1.4]
- PLA2G5 (102988713): phospholipase A2 group V isoform X2 [K01047; EC 3.1.1.4]
- PLA2G2D (102989842): group IID secretory phospholipase A2 [K01047; EC 3.1.1.4]
- PLA2G3 (102989284): group 3 secretory phospholipase A2 [K01047; EC 3.1.1.4]
- PLA2G12B (102994568): group XIIB secretory phospholipase A2-like protein isoform X1 [K01047; EC 3.1.1.4]
- 102977405: group IIE secretory phospholipase A2 isoform X2 [K01047; EC 3.1.1.4]
- PLA2G4A (102985111): cytosolic phospholipase A2 isoform X1 [K16342; EC 3.1.1.4]
- PLA2G4E (102984239): cytosolic phospholipase A2 epsilon isoform X2 [K16342; EC 3.1.1.4]
- PLA2G4D (102983188): cytosolic phospholipase A2 delta isoform X1 [K16342; EC 3.1.1.4]
- PLA2G4F (102983681): LOW QUALITY PROTEIN: cytosolic phospholipase A2 zeta [K16342; EC 3.1.1.4]
- 102988839: phospholipase A and acyltransferase 3 isoform X1 [K16817; EC 3.1.1.32, 3.1.1.4]
- ELK1 (102976778): ETS domain-containing protein Elk-1 [K04375]
- ETS1 (102976139): protein C-ets-1 [K02678]
- ETS2 (102982538): protein C-ets-2 isoform X1 [K21932]
- BRAP (102991621): BRCA1-associated protein isoform X1 [K10632; EC 2.3.2.27]
- KSR1 (102989994): kinase suppressor of Ras 1 [K14958]
- KSR2 (102979685): kinase suppressor of Ras 2 [K18529; EC 2.7.11.1]
- RAPGEF5 (102980427): rap guanine nucleotide exchange factor 5 isoform X2 [K08019]
- RAP1A (102985661): ras-related protein Rap-1A isoform X1 [K04353]
- RAP1B (102980344): ras-related protein Rap-1b [K07836]
- 102989853: Ras-related protein Rap-1B [K07836]
- PLCE1 (102989081): 1-phosphatidylinositol 4,5-bisphosphate phosphodiesterase epsilon-1 isoform X2 [K05860; EC 3.1.4.11]
- PRKCA (102974888): protein kinase C alpha type [K02677; EC 2.7.11.13]
- PRKCB (102974383): protein kinase C beta type [K19662; EC 2.7.11.13]
- PRKCG (102983841): protein kinase C gamma type [K19663; EC 2.7.11.13]
- RIN1 (102985149): ras and Rab interactor 1 isoform X1 [K17638]
- ABL1 (102988541): tyrosine-protein kinase ABL1 isoform X1 [K06619; EC 2.7.10.2]
- ABL2 (102992173): tyrosine-protein kinase ABL2 isoform X1 [K08887; EC 2.7.10.2]
- RAB5A (102984481): ras-related protein Rab-5A isoform X1 [K07887]
- RAB5B (102973277): ras-related protein Rab-5B [K07888]
- RAB5C (102984866): ras-related protein Rab-5C [K07889]
- 112067148: ADP-ribosylation factor 6 isoform X2 [K07941]

Compounds on the reference map, across all species:
GDP; GTP; Calcium cation; Diacylglycerol; 3',5'-Cyclic AMP; D-myo-Inositol 1,4,5-trisphosphate; Phosphatidylinositol-3,4,5-trisphosphate

Related pathways:
- MAPK signaling pathway; Rap1 signaling pathway; Calcium signaling pathway; Endocytosis; PI3K-Akt signaling pathway; T cell receptor signaling pathway; Long-term potentiation; Regulation of actin cytoskeleton
